Organism: Streptomyces parvus. Proteins placed by automatic annotation (unreviewed entries).

Member: galactokinase (EC 2.7.1.6). Genes: galK (FY004_19415, A0A5D4JA53)
  alpha-D-galactose + ATP = alpha-D-galactose 1-phosphate + ADP + H(+) [RHEA:13553]
Member: UDP-glucose--hexose-1-phosphate uridylyltransferase (EC 2.7.7.12). Genes: galT (FY004_19425, A0A5D4J883)
  alpha-D-galactose 1-phosphate + UDP-alpha-D-glucose = alpha-D-glucose 1-phosphate + UDP-alpha-D-galactose [RHEA:13989]
Member: UDP-glucose 4-epimerase (EC 5.1.3.2). Genes: galE (FY004_39775, A0A5D4H949), galE (FY004_19420, A0A5D4J8A6), galE (FY004_03730, A0A5D4JL41), galE (FY004_03895, A0A5D4JNE0)
  UDP-alpha-D-glucose = UDP-alpha-D-galactose [RHEA:22168]

Pathway: galactose metabolism (carbohydrate metabolism) in Streptomyces parvus.
